Lipid metabolism > phytosterol biosynthesis > phytosterol esterification > acyl-CoA:cholesterol acyltransferase
Spirodela polyrhiza, MapMan bin assignment (PLAZA 5.0)

Identifier: 5.5.4.2
Parent bin: Lipid metabolism > phytosterol biosynthesis > phytosterol esterification

Genes assigned to this bin (3):
- Spipo1G0046700
- Spipo1G0046800
- Spipo1G0047000
